Pathway: Valine, leucine and isoleucine biosynthesis - Naumovozyma castellii
KEGG pathway ncs00290
Organism: Naumovozyma castellii (Eukaryotes > Fungi > Ascomycetes > Saccharomycetes)
The steps and any description are KEGG's general ones. This genome's genes are matched to them by orthology.
Class: Metabolism > Amino acid metabolism

Valine/isoleucine biosynthesis, pyruvate => valine / 2-oxobutanoate => isoleucine (module M00019, complete in this genome):
1. Pyruvate => (S)-2-Acetolactate. (S)-2-Acetolactate + CO2 <=> 2 Pyruvate (R00226, EC 2.2.1.6). Catalysed by acetolactate synthase I/II/III large subunit: NCAS0A04320 (NCAS_0A04320), NCAS0F01500 (NCAS_0F01500); acetolactate synthase I/III small subunit: NCAS0C04810 (NCAS_0C04810).
2. (S)-2-Acetolactate <=> 3-Hydroxy-3-methyl-2-oxobutanoic acid (R05071, EC 1.1.1.86). Catalysed by ketol-acid reductoisomerase: NCAS0J01150 (NCAS_0J01150).
3. 3-Hydroxy-3-methyl-2-oxobutanoic acid <=> (R)-2,3-Dihydroxy-3-methylbutanoate. (R)-2,3-Dihydroxy-3-methylbutanoate + NADP+ <=> 3-Hydroxy-3-methyl-2-oxobutanoic acid + NADPH + H+ (R04440, EC 1.1.1.86). Catalysed by ketol-acid reductoisomerase: NCAS0J01150.
  Alternative to steps 2-3: (S)-2-Acetolactate => (R)-2,3-Dihydroxy-3-methylbutanoate. (R)-2,3-Dihydroxy-3-methylbutanoate + NADP+ <=> (S)-2-Acetolactate + NADPH + H+ (R04439, EC 1.1.1.86). Catalysed by ketol-acid reductoisomerase: NCAS0J01150.
4. (R)-2,3-Dihydroxy-3-methylbutanoate => 3-Methyl-2-oxobutanoic acid. (R)-2,3-Dihydroxy-3-methylbutanoate <=> 3-Methyl-2-oxobutanoic acid + H2O (R04441, EC 4.2.1.9). Catalysed by dihydroxy-acid dehydratase: NCAS0D01740 (NCAS_0D01740).
5. 3-Methyl-2-oxobutanoic acid => L-Valine. L-Valine + 2-Oxoglutarate <=> 3-Methyl-2-oxobutanoic acid + L-Glutamate (R01214, EC 2.6.1.42). Catalysed by branched-chain amino acid aminotransferase: NCAS0J02240 (NCAS_0J02240).
6. New starting compound: 2-Oxobutanoate => (S)-2-Aceto-2-hydroxybutanoate. Pyruvate + 2-Oxobutanoate <=> (S)-2-Aceto-2-hydroxybutanoate + CO2 (R08648, EC 2.2.1.6). Catalysed by acetolactate synthase I/II/III large subunit: NCAS0A04320, NCAS0F01500; acetolactate synthase I/III small subunit: NCAS0C04810.
7. (S)-2-Aceto-2-hydroxybutanoate <=> (R)-3-Hydroxy-3-methyl-2-oxopentanoate (R05069, EC 1.1.1.86). Catalysed by ketol-acid reductoisomerase: NCAS0J01150.
8. (R)-3-Hydroxy-3-methyl-2-oxopentanoate <=> (R)-2,3-Dihydroxy-3-methylpentanoate. (R)-2,3-Dihydroxy-3-methylpentanoate + NADP+ <=> (R)-3-Hydroxy-3-methyl-2-oxopentanoate + NADPH + H+ (R05068, EC 1.1.1.86). Catalysed by ketol-acid reductoisomerase: NCAS0J01150.
9. (R)-2,3-Dihydroxy-3-methylpentanoate => (S)-3-Methyl-2-oxopentanoic acid. (R)-2,3-Dihydroxy-3-methylpentanoate <=> (S)-3-Methyl-2-oxopentanoic acid + H2O (R05070, EC 4.2.1.9). Catalysed by dihydroxy-acid dehydratase: NCAS0D01740.
10. (S)-3-Methyl-2-oxopentanoic acid => L-Isoleucine. L-Isoleucine + 2-Oxoglutarate <=> (S)-3-Methyl-2-oxopentanoic acid + L-Glutamate (R02199, EC 2.6.1.42). Catalysed by branched-chain amino acid aminotransferase: NCAS0J02240.

Leucine biosynthesis, 2-oxoisovalerate => 2-oxoisocaproate (module M00432, complete in this genome):
1. 3-Methyl-2-oxobutanoic acid + Acetyl-CoA => alpha-Isopropylmalate. alpha-Isopropylmalate + CoA <=> Acetyl-CoA + 3-Methyl-2-oxobutanoic acid + H2O (R01213, EC 2.3.3.13). Catalysed by 2-isopropylmalate synthase: NCAS0B06900 (NCAS_0B06900).
2. alpha-Isopropylmalate <=> (2R,3S)-3-Isopropylmalate. alpha-Isopropylmalate <=> 2-Isopropylmaleate + H2O (R03968, EC 4.2.1.33). Catalysed by 3-isopropylmalate dehydratase: NCAS0A01660 (NCAS_0A01660), NCAS0A03480 (NCAS_0A03480). Then: (2R,3S)-3-Isopropylmalate <=> 2-Isopropylmaleate + H2O (R04001, EC 4.2.1.33). Catalysed by 3-isopropylmalate dehydratase: NCAS0A01660, NCAS0A03480.
3. (2R,3S)-3-Isopropylmalate => 4-Methyl-2-oxopentanoate. (2R,3S)-3-Isopropylmalate + NAD+ <=> (2S)-2-Isopropyl-3-oxosuccinate + NADH + H+ (R04426, EC 1.1.1.85). Catalysed by 3-isopropylmalate dehydrogenase: NCAS0C04870 (NCAS_0C04870). Then: 4-Methyl-2-oxopentanoate + CO2 <=> (2S)-2-Isopropyl-3-oxosuccinate (R01652). Non-enzymatic.

Further reactions:
  L-Threonine => 2-Oxobutanoate. L-Threonine <=> 2-Oxobutanoate + Ammonia (R00996, EC 4.3.1.19). Catalysed by threonine dehydratase: NCAS0A14230 (NCAS_0A14230); L-serine/L-threonine ammonia-lyase: NCAS0A15330 (NCAS_0A15330), NCAS0B09130 (NCAS_0B09130).
  D-erythro-3-Methylmalate => 2-Oxobutanoate. 2-Oxobutanoate + CO2 + NADH + H+ <=> D-erythro-3-Methylmalate + NAD+ (R00994, EC 1.1.1.85). Catalysed by 3-isopropylmalate dehydrogenase: NCAS0C04870.
  L-Leucine <=> 4-Methyl-2-oxopentanoate. L-Leucine + 2-Oxoglutarate <=> 4-Methyl-2-oxopentanoate + L-Glutamate (R01090, EC 2.6.1.42). Catalysed by branched-chain amino acid aminotransferase: NCAS0J02240.

Compounds on the reference map, across all species:
Pyruvate; Acetyl-CoA; 2-Oxobutanoate; L-Leucine; 3-Methyl-2-oxobutanoic acid; L-Valine; L-Threonine; 4-Methyl-2-oxopentanoate; L-Isoleucine; (S)-3-Methyl-2-oxopentanoic acid; 2-Methylmaleate; alpha-Isopropylmalate; (R)-2-Methylmalate; 2-Isopropylmaleate; 3-Hydroxy-3-methyl-2-oxobutanoic acid; (2S)-2-Isopropyl-3-oxosuccinate; (R)-2,3-Dihydroxy-3-methylbutanoate; (2R,3S)-3-Isopropylmalate; (S)-2-Aceto-2-hydroxybutanoate; (R)-2,3-Dihydroxy-3-methylpentanoate; (S)-2-Acetolactate; D-erythro-3-Methylmalate; (R)-3-Hydroxy-3-methyl-2-oxopentanoate

Modules complete in this genome:
  Valine/isoleucine biosynthesis, pyruvate => valine / 2-oxobutanoate => isoleucine (M00019)
  Isoleucine biosynthesis, threonine => 2-oxobutanoate => isoleucine (M00570)
  Leucine biosynthesis, 2-oxoisovalerate => 2-oxoisocaproate (M00432)

Related pathways:
  Glycine, serine and threonine metabolism; Valine, leucine and isoleucine degradation; Pyruvate metabolism
